Pathway: Steroid degradation - Persicobacter psychrovividus
KEGG pathway ppsv00984
Organism: Persicobacter psychrovividus (Prokaryotes > Bacteria > Bacteroidota > Persicobacter)
The steps and any description are KEGG's general ones. This genome's genes are matched to them by orthology.
Class: Metabolism > Xenobiotics biodegradation and metabolism

## Reactions
- 3-[(3aS,4S,5R,7aS)-5-Hydroxy-7a-methyl-1-oxooctahydro-1H-inden-4-yl]-3-oxopropanoyl-CoA => Acetyl-CoA + (3aS,4S,5R,7aS)-5-Hydroxy-7a-methyl-1-oxooctahydro-1H-indene-4-carboxyl-CoA. 3-[(3aS,4S,5R,7aS)-5-Hydroxy-7a-methyl-1-oxooctahydro-1H-inden-4-yl]-3-oxopropanoyl-CoA + CoA <=> (3aS,4S,5R,7aS)-5-Hydroxy-7a-methyl-1-oxooctahydro-1H-indene-4-carboxyl-CoA + Acetyl-CoA (R13479, EC 2.3.1.16). Catalysed by acetyl-CoA acyltransferase: PEPS_00560.
- 9-Carboxy-6-methyl-3,7-dioxononanoyl-CoA => Acetyl-CoA + 7-Carboxy-4-methyl-5-oxoheptanoyl-CoA. 9-Carboxy-6-methyl-3,7-dioxononanoyl-CoA + CoA <=> 7-Carboxy-4-methyl-5-oxoheptanoyl-CoA + Acetyl-CoA (R13483, EC 2.3.1.16). Catalysed by acetyl-CoA acyltransferase: PEPS_00560.
- 3,24-Dioxocholest-4-en-26-oyl-CoA => Propanoyl-CoA + 3-Oxochol-4-en-24-oyl-CoA. 3,24-Dioxocholest-4-en-26-oyl-CoA + CoA <=> 3-Oxochol-4-en-24-oyl-CoA + Propanoyl-CoA (R13467, EC 2.3.1.16). Catalysed by acetyl-CoA acyltransferase: PEPS_00560.
- 3,22-Dioxochol-4-en-24-oyl-CoA => Acetyl-CoA + 3-Oxopregnene-20-carboxyl-CoA. 3,22-Dioxochol-4-en-24-oyl-CoA + CoA <=> 3-Oxopregnene-20-carboxyl-CoA + Acetyl-CoA (R13471, EC 2.3.1.16). Catalysed by acetyl-CoA acyltransferase: PEPS_00560.
